L-tryptophan degradation via kynurenine pathway in Exiguobacterium chiriqhucha RW-2

Class: Amino-acid degradation. Proteins placed by automatic annotation (unreviewed entries).

Sub-pathway: L-kynurenine from L-tryptophan
Step 1 of 2: tryptophan 2,3-dioxygenase (EC 1.13.11.11). Genes: kynA (M467_08855, U1N037)
  L-tryptophan + O2 = N-formyl-L-kynurenine [RHEA:24536]
Step 2 of 2: arylformamidase (EC 3.5.1.9). Genes: kynB (M467_08850, U1N4A1)
  N-formyl-L-kynurenine + H2O = L-kynurenine + formate + H(+) [RHEA:13009]
